One subsystem of EMBL GEMs Mycobacterium litorale F4, a genome-scale metabolic model of Mycobacterium litorale F4: 14 reactions and 14 genes.
The model file names no subsystems; reactions are grouped by the subsystem or pathway that their identifiers have in BiGG, VMH, KEGG or MetaCyc, so a group may be only a fragment of its pathway.

1. Allantoate amidinohydrolase  reversible, EC 3.5.3.4
   Allantoate + H2O ⇌ (-)-Ureidoglycolate + Urea  (cytosol)
   Genes: WP_078021170.1

2. Phosphoribosylpyrophosphate synthetase, EC 2.7.6.1
   ATP + Alpha-D-Ribose 5-phosphate ⇌ AMP + H+ + 5-Phospho-alpha-D-ribose 1-diphosphate  (cytosol)
   Genes: WP_078020690.1

3. ATP phosphoribosyltransferase, EC 2.4.2.17
   ATP + 5-Phospho-alpha-D-ribose 1-diphosphate → Diphosphate + 1-(5-Phosphoribosyl)-ATP  (cytosol)
   Genes: WP_078021963.1

4. Phosphoribosyl-ATP pyrophosphatase, EC 3.6.1.31
   H2O + 1-(5-Phosphoribosyl)-ATP → H+ + Diphosphate + 1-(5-Phosphoribosyl)-AMP  (cytosol)
   Genes: WP_078018990.1

5. Phosphoribosyl-AMP cyclohydrolase, EC 3.5.4.19
   H2O + 1-(5-Phosphoribosyl)-AMP → 1-(5-Phosphoribosyl)-5-[(5-phosphoribosylamino)methylideneamino]imidazole-4-carboxamide  (cytosol)
   Genes: WP_078019574.1

6. 1-(5-phosphoribosyl)-5-[(5-phosphoribosylamino)methylideneamino)imidazole-4-carboxamide isomerase, EC 5.3.1.16
   1-(5-Phosphoribosyl)-5-[(5-phosphoribosylamino)methylideneamino]imidazole-4-carboxamide ⇌ 5-[(5-phospho-1-deoxyribulos-1-ylamino)methylideneamino]-1-(5-phosphoribosyl)imidazole-4-carboxamide  (cytosol)
   Genes: WP_078019576.1

7. Imidazole-glycerol-3-phosphate synthase, EC 4.1.3.-
   L-Glutamine + 5-[(5-phospho-1-deoxyribulos-1-ylamino)methylideneamino]-1-(5-phosphoribosyl)imidazole-4-carboxamide → 5-Amino-1-(5-Phospho-D-ribosyl)imidazole-4-carboxamide + D-erythro-1-(Imidazol-4-yl)glycerol 3-phosphate + L-Glutamate + H+  (cytosol)
   Genes: WP_078019575.1

8. Imidazoleglycerol-phosphate dehydratase, EC 4.2.1.19
   D-erythro-1-(Imidazol-4-yl)glycerol 3-phosphate → H2O + 3-(Imidazol-4-yl)-2-oxopropyl phosphate  (cytosol)
   Genes: WP_078019578.1

9. Histidinol-phosphate transaminase, EC 2.6.1.9
   L-Glutamate + 3-(Imidazol-4-yl)-2-oxopropyl phosphate → 2-Oxoglutarate + L-Histidinol phosphate  (cytosol)
   Genes: WP_078022052.1

10. Histidinol-phosphatase, EC 3.1.3.15
   H2O + L-Histidinol phosphate → L-Histidinol + Phosphate  (cytosol)
   Genes: WP_078019393.1

11. Histidinol dehydrogenase, EC 1.1.1.23
   H2O + L-Histidinol + 2 NAD+ → 3 H+ + L-Histidine + 2 NADH  (cytosol)
   Genes: WP_078017234.1 or WP_078019579.1

12. Histidase r, EC 4.3.1.3
   L-Histidine → Ammonium + Urocanate  (cytosol)
   Genes: WP_078019126.1

13. Urocanase, EC 4.2.1.49
   H2O + Urocanate → 4-Imidazolone-5-propanoate  (cytosol)

14. Imidazolonepropionase, EC 3.5.2.7
   H2O + 4-Imidazolone-5-propanoate → H+ + N-Formimidoyl-L-glutamate  (cytosol)
   Genes: WP_078019119.1

Subsystem: Histidine metabolism